A KEGG organism pathway
Organism: Bifidobacterium longum subsp. longum KACC 91563 (Prokaryotes > Bacteria > Actinomycetota > Bifidobacterium)
The steps and any description are KEGG's general ones. This genome's genes are matched to them by orthology.

## Reaction sequence 1
Step 1: Acetyl-CoA <=> Acetyl phosphate. Acetyl-CoA + Orthophosphate <=> CoA + Acetyl phosphate (R00230, EC 2.3.1.8). Catalysed by phosphate acetyltransferase: BLNIAS_01817.
Step 2: Acetyl phosphate <=> Acetate. ATP + Acetate <=> ADP + Acetyl phosphate (R00315, EC 2.7.2.1). Catalysed by acetate kinase: ackA (BLNIAS_01819).

## Further reactions
- Succinate <=> Fumarate. Quinone + Succinate <=> Hydroquinone + Fumarate (R02164, EC 1.3.5.1). Catalysed by succinate dehydrogenase flavoprotein subunit: BLNIAS_01767; succinate dehydrogenase iron-sulfur subunit: BLNIAS_01768.
- Phosphoenolpyruvate => Oxaloacetate. Orthophosphate + Oxaloacetate <=> H2O + Phosphoenolpyruvate + CO2 (R00345, EC 4.1.1.31). Catalysed by phosphoenolpyruvate carboxylase: ppc (BLNIAS_02776).
- Succinate => Succinyl-CoA. ATP + Succinate + CoA <=> ADP + Orthophosphate + Succinyl-CoA (R00405, EC 6.2.1.5). Catalysed by succinyl-CoA synthetase alpha subunit: BLNIAS_01388; succinyl-CoA synthetase beta subunit: BLNIAS_01386.
- 2-Oxoglutarate => Isocitrate. Isocitrate + NADP+ <=> 2-Oxoglutarate + CO2 + NADPH + H+ (R00267, EC 1.1.1.42). Catalysed by isocitrate dehydrogenase: BLNIAS_01297.
- Isocitrate => cis-Aconitate. Isocitrate <=> cis-Aconitate + H2O (R01900, EC 4.2.1.3). Catalysed by aconitate hydratase: BLNIAS_01104.
- cis-Aconitate => Citrate. Citrate <=> cis-Aconitate + H2O (R01325, EC 4.2.1.3). Catalysed by aconitate hydratase: BLNIAS_01104.
- Formate + Tetrahydrofolate => 10-Formyltetrahydrofolate. Tetrahydrofolate + Formate + ATP <=> ADP + Orthophosphate + 10-Formyltetrahydrofolate (R00943, EC 6.3.4.3). Catalysed by formate--tetrahydrofolate ligase: BLNIAS_02584.
- 10-Formyltetrahydrofolate => 5,10-Methenyltetrahydrofolate. 5,10-Methenyltetrahydrofolate + H2O <=> 10-Formyltetrahydrofolate + H+ (R01655, EC 3.5.4.9). Catalysed by methylenetetrahydrofolate dehydrogenase (NADP+) / methenyltetrahydrofolate cyclohydrolase: BLNIAS_01854.
- 5,10-Methenyltetrahydrofolate => 5,10-Methylenetetrahydrofolate. 5,10-Methylenetetrahydrofolate + NADP+ <=> 5,10-Methenyltetrahydrofolate + NADPH (R01220, EC 1.5.1.5). Catalysed by methylenetetrahydrofolate dehydrogenase (NADP+) / methenyltetrahydrofolate cyclohydrolase: BLNIAS_01854.
- 5,10-Methylenetetrahydrofolate => 5-Methyltetrahydrofolate. 5-Methyltetrahydrofolate + NAD+ <=> 5,10-Methylenetetrahydrofolate + NADH + H+ (R07168, EC 1.5.1.54). Catalysed by methylenetetrahydrofolate reductase (NADH): BLNIAS_01548.

Name of this pathway: Carbon fixation pathways in prokaryotes - Bifidobacterium longum subsp. longum KACC 91563
KEGG pathway blk00720
Class: Metabolism > Energy metabolism

## Modules complete in this genome
- Phosphate acetyltransferase-acetate kinase pathway, acetyl-CoA => acetate (M00579)
